One subsystem of EMBL GEMs Pseudomonas azotifigens DSM 17556, a genome-scale metabolic model of Pseudomonas azotifigens DSM 17556: 4 reactions and 7 genes.
The model file names no subsystems; reactions are grouped by the subsystem or pathway that their identifiers have in BiGG, VMH, KEGG or MetaCyc, so a group may be only a fragment of its pathway.

1. Glycolate oxidase, EC 1.1.3.15
   Glycolate + O2 -> Glyoxylate + Hydrogen peroxide  (cytosol)
   Genes: WP_028241651.1 and WP_028241653.1 and WP_051231916.1

2. Glyoxylate oxidase
   Glyoxylate + H2O + Nicotinamide adenine dinucleotide -> 2 H+ + Nicotinamide adenine dinucleotide - reduced + Oxalate  (cytosol)
   Genes: WP_028238472.1 or WP_043238397.1

3. Glyoxylate dehydrogenase, EC 1.2.3.5
   Glyoxylate + H2O + O2 -> H+ + Hydrogen peroxide + Oxalate  (cytosol)
   Genes: WP_028238164.1

4. Glycine oxidase, EC 1.4.3.19, 1.4.3.3
   Glycine + H2O + O2 -> Glyoxylate + Hydrogen peroxide + Ammonium  (cytosol)
   Genes: WP_028240854.1

Genes: WP_028238472.1, WP_043238397.1, WP_028238164.1, WP_028241651.1, WP_028241653.1, WP_051231916.1, WP_028240854.1

Subsystem: Glyoxylate and dicarboxylate metabolism